Organism: Paenibacillus popilliae ATCC 14706. Proteins placed by automatic annotation (unreviewed entries).

Member: dTDP-4-dehydrorhamnose 3,5-epimerase (EC 5.1.3.13). Genes: PPOP_0914 (M9M301), PPOP_3208 (M9M7Q2)
  dTDP-4-dehydro-6-deoxy-alpha-D-glucose = dTDP-4-dehydro-beta-L-rhamnose [RHEA:16969]
Other members. Genes: PPOP_3207 (M9LCH5), PPOP_3550 (M9LD14), PPOP_0912 (M9LMV8)

Pathway: dTDP-L-rhamnose biosynthesis (carbohydrate biosynthesis) in Paenibacillus popilliae ATCC 14706.
